One subsystem of AGORA2 Clostridium phoceensis DSM 100334, a genome-scale metabolic model of Clostridium phoceensis DSM 100334, version 2.01: 4 reactions and 1 gene.

- L-Glutamate 1-semialdehyde <=> 5-Amino-4-oxopentanoate in the cytosol. glutamate-1-semialdehyde aminotransferase (EC 5.4.3.8), encoded by BN1969_RS02840. MetaNetX MNXR2422.
- 2 5-Amino-4-oxopentanoate => 2 H2O + H+ + Porphobilinogen in the cytosol. Porphobilinogen Synthase (EC 4.2.1.24), no gene assigned. Rhea 24067; KEGG R00036; MetaNetX MNXR103095.
- H2O + 4 Porphobilinogen => Hydroxymethylbilane + 4 Ammonium in the cytosol. Hydroxymethylbilane Synthase (EC 2.5.1.61, 4.3.1.8), no gene assigned. Rhea 13188; KEGG R00084; MetaNetX MNXR100658.
- Hydroxymethylbilane => H2O + Uroporphyrinogen III in the cytosol. Uroporphyrinogen-Iii Synthase (EC 4.2.1.75), no gene assigned. KEGG R03165; MetaNetX MNXR105139.

Subsystem: Heme synthesis